One subsystem of EMBL GEMs Pedobacter steynii DX4, a genome-scale metabolic model of Pedobacter steynii DX4: 3 reactions and 4 genes.
The model file names no subsystems; reactions are grouped by the subsystem or pathway that their identifiers have in BiGG, VMH, KEGG or MetaCyc, so a group may be only a fragment of its pathway.

- FMN + H2O => Phosphate + Riboflavin in the cytosol. ACP1 FMN (EC 3.1.3.2), encoded by WP_069378917.1.
- GTP + 3 H2O => Formate + 2 H+ + Diphosphate + 2 5 Diamino 6 hydroxy 4 5 phosphoribosylamino pyrimidine in the cytosol. GTP cyclohydrolase II, encoded by WP_069378869.1 or WP_083252207.1.
- H+ + H2O + 2 5 Diamino 6 hydroxy 4 5 phosphoribosylamino pyrimidine => 5-Amino-6-(5'-phosphoribosylamino)uracil + Ammonium in the cytosol. Diaminohydroxyphosphoribosylaminopyrimidine deaminase, encoded by WP_069381560.1.

Subsystem: Riboflavin metabolism